Hexose metabolism in Arenibacter palladensis

Class: Carbohydrate metabolism. Proteins placed by automatic annotation (unreviewed entries).

Member: aldose 1-epimerase (EC 5.1.3.3). Genes: SAMN03080594_103358 (A0A1M5AR41), SAMN03080594_10859 (A0A1M5EYL6)
  alpha-D-glucose = beta-D-glucose [RHEA:10264]
